Propanoate metabolism - Marivirga tractuosa
KEGG pathway mtt00640
Organism: Marivirga tractuosa (Prokaryotes > Bacteria > Bacteroidota > Marivirga)
Genes are placed on KEGG's reference pathway by orthology. The organism may not use every step.
Class: Metabolism > Carbohydrate metabolism

[Propanoyl-CoA metabolism, propanoyl-CoA => succinyl-CoA (module M00741, partly present)]
1) Propanoyl-CoA => (S)-Methylmalonyl-CoA. ATP + Propanoyl-CoA + HCO3- <=> ADP + Orthophosphate + (S)-Methylmalonyl-CoA (R01859, EC 6.4.1.3). Catalysed by propionyl-CoA carboxylase beta subunit: Ftrac_3157.
2) (S)-Methylmalonyl-CoA <=> (R)-Methylmalonyl-CoA. (R)-Methylmalonyl-CoA <=> (S)-Methylmalonyl-CoA (R02765, EC 5.1.99.1). Catalysed by methylmalonyl-CoA/ethylmalonyl-CoA epimerase: Ftrac_1575.
3) (R)-Methylmalonyl-CoA <=> Succinyl-CoA (R00833, EC 5.4.99.2). Catalysed by methylmalonyl-CoA mutase: Ftrac_3799, Ftrac_3800.

[Further reactions]
Propanoyl-CoA <=> Propenoyl-CoA. Propanoyl-CoA + Oxygen <=> Propenoyl-CoA + Hydrogen peroxide (R12356, EC 1.3.3.6). Catalysed by acyl-CoA oxidase: Ftrac_1371.
Propenoyl-CoA <=> 3-Hydroxypropionyl-CoA. 3-Hydroxypropionyl-CoA <=> Propenoyl-CoA + H2O (R03045, EC 4.2.1.17). Catalysed by enoyl-CoA hydratase: Ftrac_3721.
Propanoyl-CoA <=> Propionyladenylate. Propionyladenylate + CoA <=> AMP + Propanoyl-CoA (R00926, EC 6.2.1.1). Catalysed by acetyl-CoA synthetase: Ftrac_1923.
Propionyladenylate <=> Propanoate. ATP + Propanoate <=> Diphosphate + Propionyladenylate (R01354, EC 6.2.1.1). Catalysed by acetyl-CoA synthetase: Ftrac_1923.
Propanoate <=> Propanoyl-CoA. ATP + Propanoate + CoA <=> ADP + Orthophosphate + Propanoyl-CoA (R00920, EC 6.2.1.13). Catalysed by acetate---CoA ligase (ADP-forming): Ftrac_2748.
Thiamin diphosphate + 2-Oxobutanoate => 2-(alpha-Hydroxypropyl)thiamine diphosphate. 2-Oxobutanoate + Thiamin diphosphate <=> 2-(alpha-Hydroxypropyl)thiamine diphosphate + CO2 (R10996, EC 1.2.4.4). Catalysed by 2-oxoisovalerate dehydrogenase E1 component: Ftrac_2815, Ftrac_1291.
2-(alpha-Hydroxypropyl)thiamine diphosphate + Enzyme N6-(lipoyl)lysine <=> Enzyme N6-(S-propyldihydrolipoyl)lysine + Thiamin diphosphate (R10997, EC 1.2.4.4). Catalysed by 2-oxoisovalerate dehydrogenase E1 component: Ftrac_2815, Ftrac_1291.
Enzyme N6-(dihydrolipoyl)lysine => Enzyme N6-(lipoyl)lysine. Enzyme N6-(dihydrolipoyl)lysine + NAD+ <=> Enzyme N6-(lipoyl)lysine + NADH + H+ (R07618, EC 1.8.1.4). Catalysed by dihydrolipoyl dehydrogenase: Ftrac_0194, Ftrac_1733, Ftrac_3319.
Acetyl-CoA => Malonyl-CoA. ATP + Acetyl-CoA + HCO3- <=> ADP + Orthophosphate + Malonyl-CoA (R00742, EC 6.4.1.2). Catalysed by acetyl-CoA carboxylase, biotin carboxylase subunit: Ftrac_3202; acetyl-CoA carboxylase carboxyl transferase subunit alpha: Ftrac_0182; acetyl-CoA carboxylase carboxyl transferase subunit beta: Ftrac_1693; acetyl-CoA carboxylase biotin carboxyl carrier protein: Ftrac_3201.
Succinate <=> Succinyl-CoA. ATP + Succinate + CoA <=> ADP + Orthophosphate + Succinyl-CoA (R00405, EC 6.2.1.5). Catalysed by succinyl-CoA synthetase alpha subunit: Ftrac_1148; succinyl-CoA synthetase beta subunit: Ftrac_0713.
Glycerone phosphate => Methylglyoxal. Glycerone phosphate <=> Methylglyoxal + Orthophosphate (R01016, EC 4.2.3.3). Catalysed by methylglyoxal synthase: Ftrac_0851.
Methylglyoxal => Hydroxyacetone. Methylglyoxal + NADPH + H+ <=> Hydroxyacetone + NADP+ (R02528, EC 1.1.1.-). Catalysed by NADP-dependent alcohol dehydrogenase: Ftrac_0503.
